Organism: Pantoea cypripedii. Proteins placed by automatic annotation (unreviewed entries).

Sub-pathway: UDP from UMP (UMPK route)
Step 1 of 1: UMP kinase (EC 2.7.4.22). Genes: pyrH (HA50_03855, A0A1X1ER93)
  UMP + ATP = UDP + ADP [RHEA:24400]

Sub-pathway: CTP from UDP
Step 2 of 2: CTP synthase (glutamine hydrolyzing) (EC 6.3.4.2). Genes: HA50_28665 (A0A1X1EGF1), HA50_08870 (A0A1X1EU82)
  UTP + L-glutamine + ATP + H2O = CTP + L-glutamate + ADP + phosphate + 2 H(+) [RHEA:26426]

Pathway: CTP biosynthesis via de novo pathway (pyrimidine metabolism) in Pantoea cypripedii.
